A KEGG organism pathway
Organism: Peribacillus sp. R9-11 (Prokaryotes > Bacteria > Bacilli > Peribacillus)
Derived from the reference map by orthology, which does not show that the pathway is active here.

[Genes]
* RE409_18915: 5-formyltetrahydrofolate cyclo-ligase [K01934; EC 6.3.3.2]
* RE409_16845: dihydrofolate reductase [K00287; EC 1.5.1.3]
* glyA (RE409_14735): (GenBank) serine hydroxymethyltransferase [K00600; EC 2.1.2.1]
* glyA (RE409_26610): (GenBank) serine hydroxymethyltransferase [K00600; EC 2.1.2.1]
* RE409_16850: thymidylate synthase [K00560; EC 2.1.1.45]
* metH (RE409_16455): (GenBank) methionine synthase [K00548; EC 2.1.1.13]

Name of this pathway: Folate transport and metabolism - Peribacillus sp. R9-11
KEGG pathway peri04981
Class: Organismal Systems > Digestive system
